One subsystem of AGORA2 Megamonas funiformis YIT 11815, a genome-scale metabolic model of Megamonas funiformis YIT 11815, version 2.01: 31 reactions and 13 genes.
Reactions are grouped by the subsystem they have in other AGORA2 strains.

- phosphate + Sucrose ⇌ D-Fructose + D-Glucose 1-phosphate in the cytoplasm. Glucosyltransferase IV, reversible (EC 2.4.1.-), encoded by g.27486.CDS.544. MetaNetX MNXR79288.
- D-Arabinose 5-phosphate + H2O + Phosphoenolpyruvate ⇌ 3-Deoxy-D-manno-octulosonate 8-phosphate + phosphate in the cytoplasm. 3-deoxy-D-manno-octulosonic-acid 8-phosphate synthease, reversible (EC 2.5.1.55), encoded by g.27486.CDS.2128. MetaNetX MNXR3176.
- H2O + 3-Deoxy-D-manno-octulosonate 8-phosphate → 3-Deoxy-D-manno-2-octulosonate + phosphate in the cytoplasm. 3-deoxy-manno-octulosonate-8-phosphatase (EC 3.1.3.45), encoded by g.27486.CDS.1964. MetaNetX MNXR3175.
- CTP + 3-Deoxy-D-manno-2-octulosonate → CMP-3-deoxy-D-manno-octulosonate + Diphosphate in the cytoplasm. 3-deoxy-manno-octulosonate cytidylyltransferase (EC 2.7.7.38), encoded by g.27486.CDS.2435 or g.27486.CDS.1104. MetaNetX MNXR69298.
- CMP-3-deoxy-D-manno-octulosonate + KDO-lipid IV(A) ⇌ CMP + H+ + KDO(2)-lipid IV(A) in the cytoplasm. 3-deoxy-D-manno-octulosonic acid transferase (EC 2.4.99.13), encoded by g.27486.CDS.2254. MetaNetX MNXR3620.
- Dodecanoyl-ACP (n-C12:0ACP) + KDO(2)-lipid IV(A) → acyl carrier protein + KDO(2)-lipid IV(A) with laurate in the cytoplasm. Endotoxin Synthesis (lauroyl transferase) (EC 2.3.1.-), encoded by g.27486.CDS.2007 or g.27486.CDS.2076. MetaNetX MNXR37169.
- KDO(2)-lipid IV(A) with laurate + Myristoyl-ACP (n-C14:0ACP) → acyl carrier protein + KDO(2)-lipid (A) in the cytoplasm. Endotoxin Synthesis (myristoyl transferase) (EC 2.3.1.-), no gene assigned. MetaNetX MNXR26675.
- ADP-L-glycero-D-manno-heptose + KDO(2)-lipid (A) → ADP + H+ + heptosyl-kdo2-lipidA in the cytoplasm. heptosyltransferase I (LPS core synthesis) (EC 2.4.1.-), no gene assigned. MetaNetX MNXR2941.
- ADP-L-glycero-D-manno-heptose + heptosyl-kdo2-lipidA → ADP + H+ + heptosyl-heptosyl-kdo2-lipidA in the cytoplasm. heptosyltransferase II (LPS core synthesis) (EC 2.4.1.-), no gene assigned. MetaNetX MNXR2942.
- ATP + heptosyl-heptosyl-kdo2-lipidA → ADP + H+ + phospho-heptosyl-heptosyl-kdo2-lipidA in the cytoplasm. LPS heptose kinase I (LPS core synthesis) (EC 2.7.1.166), no gene assigned. MetaNetX MNXR69227.
- ADP-L-glycero-D-manno-heptose + phospho-heptosyl-heptosyl-kdo2-lipidA → ADP + H+ + heptosyl-phospho-heptosyl-heptosyl-kdo2-lipidA in the cytoplasm. heptosyltransferase III (LPS core synthesis) (EC 2.4.1.-), encoded by g.27486.CDS.2172. MetaNetX MNXR83108.
- ATP + heptosyl-phospho-heptosyl-heptosyl-kdo2-lipidA → ADP + H+ + phospho-heptosyl-phospho-heptosyl-heptosyl-kdo2-lipidA in the cytoplasm. LPS heptose kinase II (LPS core synthesis) (EC 2.7.1.167), no gene assigned. MetaNetX MNXR69228.
- CMP-3-deoxy-D-manno-octulosonate + phospho-heptosyl-phospho-heptosyl-heptosyl-kdo2-lipidA → CMP + H+ + kdo-phospho-heptosyl-phospho-heptosyl-heptosyl-kdo2-lipidA in the cytoplasm. 3-deoxy-D-manno-octulosonic acid transferase III (LPS core biosynthesis) (EC 2.4.99.12), no gene assigned. MetaNetX MNXR69478.
- dTDP-L-rhamnose + kdo-phospho-heptosyl-phospho-heptosyl-heptosyl-kdo2-lipidA → dTDP + H+ + inner core oligosaccharide lipid A (E coli) in the cytoplasm. rhamnosyltransferase I (LPS core biosynthesis) (EC 2.4.1.-), no gene assigned. MetaNetX MNXR94267.
- inner core oligosaccharide lipid A (E coli) + UDPglucose → glucosyl-inner core oligosaccharide lipid A + H+ + UDP in the cytoplasm. glucosyltransferase I (LPS core synthesis) (EC 2.4.1.-), no gene assigned. MetaNetX MNXR94192.
- glucosyl-inner core oligosaccharide lipid A + UDPglucose → galactosyl-glucosyl-inner core oligosaccharide lipid A + H+ + UDP in the cytoplasm. galactosyltransferase I (LPS core synthesis) (EC 2.4.1.-), no gene assigned. MetaNetX MNXR69104.
- galactosyl-glucosyl-inner core oligosaccharide lipid A + UDPglucose → glucosyl-galactosyl-glucosyl-inner core oligosaccharide lipid A + H+ + UDP in the cytoplasm. glucosyltransferase II (LPS core synthesis) (EC 2.4.1.-), no gene assigned. MetaNetX MNXR69158.
- glucosyl-galactosyl-glucosyl-inner core oligosaccharide lipid A + UDPglucose → glucosyl-glucosyl-galactosyl-glucosyl-inner core oligosaccharide lipid A + H+ + UDP in the cytoplasm. glucosyltransferase III (LPS core synthesis) (EC 2.4.1.-), no gene assigned. MetaNetX MNXR69159.
- ADP-L-glycero-D-manno-heptose + glucosyl-glucosyl-galactosyl-glucosyl-inner core oligosaccharide lipid A → ADP + core oligosaccharide lipid A + H+ in the cytoplasm. heptosyltransferase IV (LPS core synthesis) (EC 2.4.1.56), no gene assigned. MetaNetX MNXR83109.
- CMP-3-deoxy-D-manno-octulosonate + 2,3,23-Tetrakis(beta-hydroxymyristoyl)-D-glucosaminyl-1,6-beta-D-glucosamine 1,4-bisphosphate → CMP + H+ + KDO-lipid IV(A) in the cytoplasm. 3-deoxy-D-manno-octulosonic acid transferase (EC 2.4.99.12), encoded by g.27486.CDS.2254. MetaNetX MNXR3619.
- Sedoheptulose 7-phosphate ⇌ D-Glycero-D-manno-heptose 7-phosphate in the cytoplasm. sedoheptulose 7-phosphate isomerase (reversible) (EC 5.3.1.-), no gene assigned. MetaNetX MNXR19002.
- ATP + D-Glycero-D-manno-heptose 7-phosphate → ADP + D-Glycero-D-manno-heptose 1,7-bisphosphate + H+ in the cytoplasm. D-glycero-D-manno-heptose 7-phosphate kinase (EC 2.7.1.167, 2.7.7.70), no gene assigned. MetaNetX MNXR58824.
- D-Glycero-D-manno-heptose 1,7-bisphosphate + H2O → D-Glycero-D-manno-heptose 1-phosphate + phosphate in the cytoplasm. D-glycero-D-manno-heptose 1,7-bisphosphate phosphatase (EC 3.1.3.82, 3.1.3.83), no gene assigned. MetaNetX MNXR2786.
- ATP + D-Glycero-D-manno-heptose 1-phosphate + H+ → ADP-D-glycero-D-manno-heptose + Diphosphate in the cytoplasm. D-glycero-D-manno-hepose 1-phosphate adenyltransferase (EC 2.7.1.167, 2.7.7.70), no gene assigned. MetaNetX MNXR74523.
- ADP-D-glycero-D-manno-heptose → ADP-L-glycero-D-manno-heptose in the cytoplasm. ADP-D-glycero-D-manno-heptose epimerase (EC 5.1.3.20), no gene assigned. MetaNetX MNXR74422.
- dTDP-4-dehydro-6-deoxy-L-mannose(2-) + H+ + NADPH ⇌ dTDP-L-rhamnose + NADP+ in the cytoplasm. dTDP-4-dehydrorhamnose reductase, reversible (EC 1.1.1.133), encoded by g.27486.CDS.2170 or g.27486.CDS.2170. MetaNetX MNXR69950.
- H2O + UDP-3-O-(3-hydroxytetradecanoyl)-N-acetylglucosamine → Acetate + UDP-3-O-(3-hydroxytetradecanoyl)-D-glucosamine in the cytoplasm. UDP-3-O-acetylglucosamine deacetylase (EC 3.5.1.108), encoded by g.27486.CDS.2149. MetaNetX MNXR56025.
- (R)-3-Hydroxytetradecanoyl-[acyl-carrier protein] + UDP-3-O-(3-hydroxytetradecanoyl)-D-glucosamine → acyl carrier protein + H+ + UDP-2,3-bis(3-hydroxytetradecanoyl)glucosamine in the cytoplasm. UDP-3-O-(3-hydroxymyristoyl)glucosamine acyltransferase (EC 2.3.1.191), encoded by g.27486.CDS.2225. MetaNetX MNXR38093.
- 2,3-Bis(3-hydroxytetradecanoyl)-beta-D-glucosaminyl 1-phosphate + UDP-2,3-bis(3-hydroxytetradecanoyl)glucosamine → H+ + Lipid A Disaccharide + UDP in the cytoplasm. Lipid A disaccaride synthase (EC 2.4.1.182), encoded by g.27486.CDS.2440. MetaNetX MNXR55674.
- ATP + Lipid A Disaccharide → ADP + H+ + 2,3,23-Tetrakis(beta-hydroxymyristoyl)-D-glucosaminyl-1,6-beta-D-glucosamine 1,4-bisphosphate in the cytoplasm. Tetraacyldisaccharide 4kinase (EC 2.7.1.130), no gene assigned. MetaNetX MNXR5010.
- H2O + UDP-2,3-bis(3-hydroxytetradecanoyl)glucosamine → 2 H+ + 2,3-Bis(3-hydroxytetradecanoyl)-beta-D-glucosaminyl 1-phosphate + UMP in the cytoplasm. UDP-sugar hydrolase (EC 3.6.1.45), no gene assigned. MetaNetX MNXR5314.

Genes: g.27486.CDS.2254, g.27486.CDS.2007, g.27486.CDS.2076, g.27486.CDS.544, g.27486.CDS.2172, g.27486.CDS.2435, g.27486.CDS.1104, g.27486.CDS.1964, g.27486.CDS.2128, g.27486.CDS.2440, g.27486.CDS.2170, g.27486.CDS.2225, g.27486.CDS.2149

Subsystem: Lipopolysaccharide biosynthesis